Mycobactin biosynthesis in Streptomyces alboniger

Class: Siderophore biosynthesis. Proteins placed by automatic annotation (unreviewed entries).

Other members. Genes: CP975_12505 (A0A5J6HG25), CP975_26740 (A0A5J6HK13)
